Protein ubiquitination in Cervus elaphus hippelaphus

Class: Protein modification. Proteins placed by automatic annotation (unreviewed entries).

Member: small monomeric GTPase (EC 3.6.5.2). Genes: Celaphus_00006716 (A0A212CZ19), Celaphus_00001475 (A0A212D9G6)
  GTP + H2O = GDP + phosphate + H(+) [RHEA:19669]
Member: non-specific serine/threonine protein kinase (EC 2.7.11.1). Genes: Celaphus_00010527 (A0A212CA20)
  L-threonyl-[protein] + ATP = O-phospho-L-threonyl-[protein] + ADP + H(+) [RHEA:46608]
  L-seryl-[protein] + ATP = O-phospho-L-seryl-[protein] + ADP + H(+) [RHEA:17989]
Other members. Genes: Celaphus_00009988 (A0A212BZD4), Celaphus_00009899 (A0A212BZH7), Celaphus_00009491 (A0A212BZK4), Celaphus_00010064 (A0A212BZP2), Celaphus_00009485 (A0A212C0Z2), Celaphus_00015788 (A0A212C1X6), Celaphus_00015786 (A0A212C1Y9), Celaphus_00019456 (A0A212C387), Celaphus_00016847 (A0A212C3R4), Celaphus_00018787 (A0A212C5T8), Celaphus_00017835 (A0A212C6Q1), Celaphus_00017579 (A0A212C6R5), Celaphus_00019111 (A0A212C7M0), Celaphus_00010559 (A0A212C8U2), Celaphus_00010531 (A0A212CA13), Celaphus_00010426 (A0A212CA68), Celaphus_00007908 (A0A212CB71), Celaphus_00008078 (A0A212CBR2), Celaphus_00008041 (A0A212CBT0), Celaphus_00007841 (A0A212CC22), Celaphus_00007622 (A0A212CC91), Celaphus_00013929 (A0A212CD07), Celaphus_00016219 (A0A212CDS8), Celaphus_00016456 (A0A212CDZ2), Celaphus_00016120 (A0A212CE51), Celaphus_00016218 (A0A212CEF9), Celaphus_00012819 (A0A212CI79), Celaphus_00012699 (A0A212CIT2), Celaphus_00012801 (A0A212CIV3), Celaphus_00012698 (A0A212CIZ0), Celaphus_00012201 (A0A212CKD2), Celaphus_00018534 (A0A212CLW7), Celaphus_00016972 (A0A212CMT3), Celaphus_00008269 (A0A212CNI0), Celaphus_00010997 (A0A212CQ60), Celaphus_00011222 (A0A212CQH2), Celaphus_00010970 (A0A212CQJ3), Celaphus_00011053 (A0A212CQK1), Celaphus_00011128 (A0A212CRC6), Celaphus_00015150 (A0A212CRV0), Celaphus_00015129 (A0A212CS15), Celaphus_00015177 (A0A212CS97), Celaphus_00015402 (A0A212CSA2), Celaphus_00015178 (A0A212CSE4), Celaphus_00015127 (A0A212CSM6), Celaphus_00006228 (A0A212CTG3), Celaphus_00006322 (A0A212CTV1), Celaphus_00006519 (A0A212CU96), Celaphus_00006913 (A0A212CY88), Celaphus_00007205 (A0A212CYC5), Celaphus_00007303 (A0A212CYI0), Celaphus_00007114 (A0A212CYI3), Celaphus_00003618 (A0A212D048), Celaphus_00003619 (A0A212D0F8), Celaphus_00003593 (A0A212D1X2), Celaphus_00014967 (A0A212D394), Celaphus_00014982 (A0A212D418), Celaphus_00014315 (A0A212D4H1), Celaphus_00014421 (A0A212D4K7), Celaphus_00014313 (A0A212D572), Celaphus_00014314 (A0A212D5I3), Celaphus_00001459 (A0A212D7C1), Celaphus_00000956 (A0A212D7K2), Celaphus_00000441 (A0A212D7W2), Celaphus_00000741 (A0A212D7W7), Celaphus_00000621 (A0A212D885), Celaphus_00000160 (A0A212D8A2), Celaphus_00000040 (A0A212D8C9), Celaphus_00001238 (A0A212D9G1), Celaphus_00000471 (A0A212D9N0), Celaphus_00000112 (A0A212D9S0), Celaphus_00001576 (A0A212D9T0), Celaphus_00000303 (A0A212DAW8), Celaphus_00000276 (A0A212DAZ4), Celaphus_00000159 (A0A212DB04), Celaphus_00001201 (A0A212DB92), Celaphus_00004098 (A0A212DBF6), Celaphus_00004588 (A0A212DBQ7), Celaphus_00004043 (A0A212DC31), Celaphus_00004024 (A0A212DCC1), Celaphus_00004007 (A0A212DCU3), Celaphus_00004295 (A0A212DEA1), Celaphus_00011656 (A0A212DES8), Celaphus_00011555 (A0A212DEZ6), Celaphus_00011719 (A0A212DF34), Celaphus_00011665 (A0A212DFN7), Celaphus_00013416 (A0A212DGJ0), Celaphus_00013458 (A0A212DGL1), Celaphus_00013290 (A0A212DGT0), Celaphus_00008972 (A0A212DHI9), Celaphus_00009003 (A0A212DHS7), Celaphus_00009426 (A0A212DHZ9), Celaphus_00009002 (A0A212DI50), Celaphus_00009325 (A0A212DIB6)
